Organism: Arabidopsis thaliana
Source: PlantRegMap

Targets with a motif in open or footprinted chromatin (721):
AT1G60380, VHP2;2, CH1, AT2G39980, AT5G55180, CAM3, AT1G64470, AT4G03100, HAOX2, MIRO2, AT3G07460, AT2G48020, AT3G02330, AT2G29654, RIBA2, AT4G11845, DAL1, AT4G34810, LCV2, AT2G45720, AT5G40660, AT1G77810, AT3G30460, AT5G46295, AT5G58800,
EPC1, ATXRCC1, EMB1674, AT1G70650, LDOX, PPD1, AAE14, AT1G77220, AT4G37480, NET3A, AT4G39420, IWS1, AT3G57890, BBX27, COR413IM1, AT2G19790, DMC1, AT5G15510, GRF9, AT5G61670, AT2G32320, AT5G59740, ABCC13, AT3G50690, AT4G33467,
AT5G58575, AT5G41110, RBCS2B, SUN2, AT3G54740, SIG4, CLA1, AT2G43560, MC4, AT4G13970, AT3G15550, PLAT2, AT1G04500, PSAK, AT1G47970, AT4G25580, AT3G20340, AT1G13640, AT5G46390, PDX1.2, AT3G53640, AT3G03100, AT5G25280, AT1G74390, CSD1,
AT3G09550, AT5G65360, AT2G21780, AT1G20691, HTB2, AT2G15950, ARF19, FRO3, AT2G29628, ACC2, RFI2, AT3G07480, AT4G20362, AT3G13670, AT3G26935, ERF15, WNK6, AT5G08340, AT1G76740, PDS1, AT2G38840, AT5G19930, AT5G02970, TIN1, KIN10,
AT2G01667, AT5G45745, AT3G28430, SDH2-2, AT3G50845, AT3G25400, AT1G20230, ERD2, AT1G64050, RUG2, AT5G27920, CPI1, AT1G75170, DGD1, AT3G51730, AT1G19680, AT2G04360, ATG8E, GRP2, PUM23, CRT1b, PSAF, AT1G52600, HSL1, AT1G78020,
AT5G64910, FLS1, NTL8, THIC, AT5G19340, FMO, AT4G32285, LHCB2.3, AT5G57790, TBP2, AT3G01740, CLH1, APR2, AT1G70950, AT5G45660, AT5G40340, HSA32, AT1G22750, AT5G53030, AT4G34630, TFIIS, AT1G05340, UBC10, AT2G40480, SPHK2,
FHY1, PGR5-LIKE A, TRFL6, STY8, AT3G25160, AT1G07830, AT2G32315, PLAT1, AT1G77520, AT3G53830, EPR1, ABCB27, AT4G27530, AT1G52590, AT3G13130, BCE2, AT1G20225, AT1G01830, NADP-ME4, AT2G47710, AT1G53400, AT1G26665, RMA1, AT5G02220, NRT1.7,
ORP1C, MHX, MSL3, ARL, AT3G57060, AT5G60630, AT1G28000, AT5G66050, AT2G35880, EIN3, AT4G29400, AT5G05965, SMO1-1, DUF6, GSTF8, AT5G02570, AT1G16790, ACX2, PSBO2, AT4G24231, OXS2, HMGA, PANK1, AT2G21960, AT3G22090,
RABA2D, APR1, DIN4, AT5G23280, AT2G25430, AT5G19390, RKP, AT5G53490, PRXCA, AT5G53310, SQS1, AT1G02700, TOC64-V, AT3G61826, UKL3, AT1G73980, AT2G43240, AT1G07820, AT3G56350, AT4G21926, FUS9, AT3G46730, HHP3, GBF3, AT3G08890,
PnsL2, AT1G68300, AT1G02670, MIR172b, AT4G13010, AT1G54095, AT5G52420, ACO2, ERD7, AT4G34840, AT4G21310, PEX12, AT5G15500, SAT32, AT3G07470, AT4G20690, AT3G58140, BIP2, ALAAT2, AT2G36200, AT5G51840, SEC61 BETA, AT3G11415, PABN1, AT3G56360,
AT2G43340, AT4G08330, AT5G23890, AT1G76020, AT4G36820, AT4G20700, AT3G18860, AAH, AT3G01850, AT3G05130, INVH, COR27, TBP1, AT4G23910, CHR17, AT3G08790, GH9A1, AT1G32910, SEC22, AT1G26790, APK2B, CYCT1;2, CDF3, AT5G18320, SPL15,
AT2G21187, VPS41, AT5G47180, AT5G02811, AT2G37470, PRA1.A3, AT1G23440, AT3G51990, SUVH9, AT4G09630, AT1G33610, AT3G51670, AT1G01240, RABA4a, AT5G02960, AT1G52342, AT4G29905, AT2G42750, BBX29, AT4G31010, AT1G08210, MSRB1, AT5G55660, AT2G28940, AT1G62181,
AT4G19480, AT5G51010, AT3G07730, AT1G23830, AT1G09520, AT5G03905, AT3G48390, PDIL2-2, AT3G03790, AT1G53025, AT4G24100, SRF2, AT1G74400, AT1G50450, AT5G65300, SAH7, AT5G51540, AT4G22240, ABCG7, AT1G74730, PDIL2-3, AT4G17540, FIP2, AT1G11230, PE11,
OTLD1, AT1G11480, AT3G20170, HTB11, ATATH8, AT3G50910, SPPA, AT4G01865, CDF1, AT5G15820, AT5G65260, AT3G14160, HON5, ALDH2C4, AT3G22440, NUFIP, RR1, ABCI20, FTSH8, CRT1a, ABCG25, AT5G58620, AT5G66052, PUB9, AT4G14270,
AT4G31340, RPL27, AT3G20690, UCP3, AT3G57062, WAKL4, HMGB6, AT3G51540, U3D, AT2G45820, HCF244, IKU1, AT3G15090, AT3G03680, ETP1, AT3G19274, AT1G05785, ACBP3, SFP1, PSAN, AT3G02340, CPK30, BEH4, PRR7, AT2G41090,
AT1G75740, AT1G18773, AT5G52430, AT2G22080, AT4G31330, LOH1, RPN12b, AT5G10340, HPR, AT3G09020, AT5G40645, AT1G18940, PRR3, AT3G51470, AT5G19940, PI4K GAMMA 7, AT4G24920, AT1G21400, HON4, AT2G43390, AT1G32710, CDF2, AT4G29390, YUC8, AT3G54500,
AT4G19550, AT4G24110, EMB2744, AT2G01900, XERO1, AT1G20270, p24beta2, ACR6, AT1G63290, AT5G18850, AT4G14720, AT4G19130, AT4G26670, AT3G03180, AT4G39050, AT2G04690, AT1G44790, AT4G25620, AT3G14067, AT3G51980, ATAF1, AT1G80550, UVR3, AT2G39950, AT5G52960,
AT3G15548, AT2G28270, AT5G02815, LTO1, AT2G46850, CPSRP54, EMB1135, ADK, AT1G80555, AT5G65440, HAB1, AT1G69800, EML4, AT2G23790, AT5G18450, AT1G69890, GTE7, ETFQO, AT2G37660, AT5G10400, AT4G33980, AT1G16630, AT4G02940, MUR3, GUT1,
AT1G05805, AT2G47720, AT4G08250, GBF2, AT1G64618, AT1G19330, AT1G50732, TRM34, CPL3, AT3G61930, AT2G15960, RHS17, AT3G15450, AT5G52980, COR314-TM2, UGE1, PRMT4A, MIPS1, YCF37, CALS1, AT5G55040, AT1G26270, ROPGEF6, AT1G07030, RAB1A,
AT4G32480, ENODL7, AT5G18340, PSAL, GI, AT5G39785, AT2G41250, AMY3, c-NAD-MDH1, AT2G36030, PHT4;2, AT1G73170, AT1G44000, HCF109, AT3G11560, BAM1, AT3G61260, SAPX, RPS15AD, UGT84A2, AT1G73120, PETE1, AT1G67700, AT2G39170, AT1G69570,
ATPC1, ERF1-2, AT5G52950, RAB1C, AT4G14500, AT3G50860, AT5G37350, emb2171, AT1G03270, AT3G53670, AT3G29305, HGO, AT1G11880, VAL3, AT2G41710, AT1G21670, HVA22K, ETG1, ERF8, AT5G37340, HMGB3, AT5G07940, RAV1, MIR777, RMA2,
AGT3, SRG3, TROL, AT1G18090, COG0212, AT1G29060, AT2G37240, QWRF9, AT5G18630, SPHK1, AT5G20030, AT3G56320, AT5G42050, AT4G32330, AT1G80850, PRR9, ERD6, AT5G24810, AT3G56330, GolS3, ATS3, AT2G20250, GAPCP-1, AT4G26630, AT1G03290,
HIT3, BTS, AT3G23080, AT5G54760, AT1G62420, AGT2, AT2G18193, MAPKKK18, AE7, HTB9, AT5G65120, PSI-P, AT1G12423, AtRZ-1c, AT1G04420, AT5G24820, PMT5, PRR5, AT1G48840, PCL1, AT3G51530, AT4G35850, AT1G01490, AT1G75730, VAB1,
AT3G45830, BRCA2(IV), SAMC1, SHL1, AT1G20816, AT3G22968, AT1G34420, PSBP-1, ASP3, AGO3, AT4G09750, FKF1, AT5G41060, AT2G48030, AT4G39240, BOA, AT5G61190, KICP-02, RIBA3, AT2G04740, ABCI19, ASIL2, SDG14, AT3G49650, AT1G48830,
AT2G15695, PSAE-2, CYP81D8, AT5G57100, AT5G40860, DSI-1VOC, RABA1c, POD1, AT5G02280, AT5G52990, JAZ8, PYE, AT2G40400, AT3G08780, AT4G34790, AT1G27150, AT2G24550, MSL2, BZIP53, THI1, AT5G27760, PTAC16, TRFL3, HMGB2, AT5G51110,
AT1G07660, MEE62, ENODL8, AT3G53650, RVE1, AT5G18650, HEME2, AT4G12130, BIP1, AT3G56140, AT5G42570, AT5G06220, AT5G43540, AT4G30060, SEN1, LPAT5, AT2G24310, HAL3A, AT5G28160, FBS1, XRCC4, AT4G29610, AIF1, AT4G32760, DHAR2,
AT5G58160, AT5G07090, STE1, ZFWD1, CAT3, NF-YA3, AT5G43770, EMB2766, TOC132, AT5G64850, MRH1, AT2G19320, AT3G46630, MGH3, BAK1, AT5G01420, AT2G24440, Tic22-III, CLT3, SKIP6, P5CS2, AT3G13310, RPC14, AT2G21520, LHCA4,
SEX4, SK13, AT4G14900, MRL1, RHL2, AT1G71710, ACYB-2, OTP81, AT5G14105, XTH6, IMK2, Tic62, AT1G42480, AT1G18610, AT1G69252, AT3G53668, HSFA3, DDB2, AT3G49140, AT4G38380, AT3G15536, CYCB2;3, CSP3, AT3G22970, BEE1,
DREB2C, GDPD2, ZAT, CRR3, AT5G63190, MIR165a, TOC1, AGO1, AT3G23700, NF-YB2, ABIL1, AT3G09690, AT5G14500, AT2G28720, AT4G19140, TIM10, AT5G27470, AT5G10980, VPS54, AT4G12790, AT3G62422

Regulon: bZIP43 targets
Transcription factor gene: AT5G38800
